Thiamine diphosphate biosynthesis in Dinoroseobacter shibae DFL 12 = DSM 16493

Class: Cofactor biosynthesis. Proteins placed by automatic annotation (unreviewed entries).

Member: phosphomethylpyrimidine synthase (EC 4.1.99.17). Genes: thiC (Dshi_3681, A8LT47)
  5-amino-1-(5-phospho-beta-D-ribosyl)imidazole + S-adenosyl-L-methionine = 4-amino-2-methyl-5-(phosphooxymethyl)pyrimidine + CO + 5'-deoxyadenosine + formate + L-methionine + 3 H(+) [RHEA:24840]
Member: thiazole synthase (EC 2.8.1.10). Genes: thiG (Dshi_0912, A8LRV0)
  [ThiS sulfur-carrier protein]-C-terminal-Gly-aminoethanethioate + 2-iminoacetate + 1-deoxy-D-xylulose 5-phosphate = [ThiS sulfur-carrier protein]-C-terminal Gly-Gly + 2-[(2R,5Z)-2-carboxy-4-methylthiazol-5(2H)-ylidene]ethyl phosphate + 2 H2O + H(+) [RHEA:26297]
Member: aminopyrimidine aminohydrolase (EC 3.5.99.2). Genes: Dshi_0908 (A8LRU6)
  4-amino-5-aminomethyl-2-methylpyrimidine + H2O = 4-amino-5-hydroxymethyl-2-methylpyrimidine + NH4(+) [RHEA:31799]
  thiamine + H2O = 5-(2-hydroxyethyl)-4-methylthiazole + 4-amino-5-hydroxymethyl-2-methylpyrimidine + H(+) [RHEA:17509]
Other members. Genes: thiD (Dshi_0915, A8LRV3)
